Pathway: Glycerolipid metabolism - Segatella hominis
KEGG pathway shoi00561
Organism: Segatella hominis (Prokaryotes > Bacteria > Bacteroidota > Segatella)
Genes are placed on KEGG's reference pathway by orthology. The organism may not use every step.
Only part of this genome's gene assignments is listed here.
Class: Metabolism > Lipid metabolism

[Reactions]
Digalactosyl-diacylglycerol => 1,2-Diacyl-3-beta-D-galactosyl-sn-glycerol. Digalactosyl-diacylglycerol + H2O <=> 1,2-Diacyl-3-beta-D-galactosyl-sn-glycerol + D-Galactose (R04470, EC 3.2.1.22). Catalysed by alpha-galactosidase: KUA50_011580.
D-Glycerate => 2-Phospho-D-glycerate. D-Glycerate + ATP <=> 2-Phospho-D-glycerate + ADP (R08572, EC 2.7.1.165). Catalysed by glycerate 2-kinase: KUA50_015445.
